MapMan bin: Cell wall organisation > cutin and suberin > cuticular lipid formation > alkane-forming pathway > CER1-CER3 alkane-forming complex > aldehyde-generating component CER3
Species: Citrus clementina
Database: MapMan bin assignment (PLAZA 5.0)
Identifier: 21.9.1.7.1.2
Parent bin: Cell wall organisation > cutin and suberin > cuticular lipid formation > alkane-forming pathway > CER1-CER3 alkane-forming complex

Genes assigned to this bin (1):
- LOC18055362 (protein ECERIFERUM 3)
